Pyridoxine 5'-phosphate biosynthesis in Paenacidovorax caeni

Class: Cofactor biosynthesis. Proteins placed by automatic annotation (unreviewed entries).

Sub-pathway: pyridoxine 5'-phosphate from D-erythrose 4-phosphate
Step 3 of 5: phosphoserine transaminase (EC 2.6.1.52). Genes: serC (SAMN04489707_100585, A0A1I7GFT8)
  4-(phosphooxy)-L-threonine + 2-oxoglutarate = (R)-3-hydroxy-2-oxo-4-phosphooxybutanoate + L-glutamate [RHEA:16573]
  O-phospho-L-serine + 2-oxoglutarate = 3-phosphooxypyruvate + L-glutamate [RHEA:14329]
Step 5 of 5: pyridoxine 5'-phosphate synthase (EC 2.6.99.2). Genes: pdxJ (SAMN04489707_102220, A0A1I7J422)
  3-amino-2-oxopropyl phosphate + 1-deoxy-D-xylulose 5-phosphate = pyridoxine 5'-phosphate + phosphate + 2 H2O + H(+) [RHEA:15265]
